Organism: Paenibacillus oryzisoli. Proteins placed by automatic annotation (unreviewed entries).

Sub-pathway: hydrogen sulfide from sulfite (NADPH route)
Step 1 of 1: assimilatory sulfite reductase (NADPH) (EC 1.8.1.2). Genes: cysI (A8708_25600, A0A197ZYK9)
  hydrogen sulfide + 3 NADP(+) + 3 H2O = sulfite + 3 NADPH + 4 H(+) [RHEA:13801]

Pathway: hydrogen sulfide biosynthesis (sulfur metabolism) in Paenibacillus oryzisoli.
